Amino acid metabolism > biosynthesis > shikimate family > phenylalanine and tyrosine > chorismate mutase
Tarenaya hassleriana, MapMan bin assignment (PLAZA 5.0)

Identifier: 4.1.5.2.1
Parent bin: Amino acid metabolism > biosynthesis > shikimate family > phenylalanine and tyrosine

Genes assigned to this bin (4):
- THA.LOC104805492
- THA.LOC104822026
- THA.LOC104823898
- THA.LOC104824958
